Mureine biosynthesis in Kordiimonas pumila N18

Genome GCF_015240255.1 (Alphaproteobacteria); 10 of 11 orthologous groups present.

- MurA, UDP-N-acetylglucosamine enolpyruvyl transferase (COG0766; EC 2.5.1.7): ICL80_RS04715 (WP_194214958.1, 426 aa)
  phosphoenolpyruvate + UDP-N-acetyl-alpha-D-glucosamine = UDP-N-acetyl-3-O-(1-carboxyvinyl)-alpha-D-glucosamine + phosphate
- MurB, UDP-N-acetylmuramate dehydrogenase (COG0812; 1.3.1.98): ICL80_RS13875 (WP_194213256.1, 310 aa)
  UDP-N-acetyl-alpha-D-muramate + NADP(+) = UDP-N-acetyl-3-O-(1-carboxyvinyl)-alpha-D-glucosamine + NADPH + H(+)
- MurC, UDP-N-acetylmuramate-alanine ligase (COG0773; EC 6.3.2.8): ICL80_RS13880 (WP_194213258.1, 471 aa)
  UDP-N-acetyl-alpha-D-muramate + L-alanine + ATP = UDP-N-acetyl-alpha-D-muramoyl-L-alanine + ADP + phosphate + H(+)
- MurD, UDP-N-acetylmuramoylalanine-D-glutamate ligase (COG0771; EC 6.3.2.9): ICL80_RS13895 (WP_194213263.1, 454 aa)
  UDP-N-acetyl-alpha-D-muramoyl-L-alanine + D-glutamate + ATP = UDP-N-acetyl-alpha-D-muramoyl-L-alanyl-D-glutamate + ADP + phosphate + H(+)
- MurE, UDP-N-acetylmuramyl tripeptide synthase (COG0769; EC 6.3.2.13): ICL80_RS13910 (WP_194213268.1, 485 aa)
  UDP-N-acetyl-alpha-D-muramoyl-L-alanyl-D-glutamate + meso-2,6-diaminopimelate + ATP = UDP-N-acetyl-alpha-D-muramoyl-L-alanyl-gamma-D-glutamyl-meso-2,6-diaminopimelate + ADP + phosphate + H(+)
- MurF, UDP-N-acetylmuramyl pentapeptide synthase (COG0770; EC 6.3.2.10): ICL80_RS02035 (WP_194214469.1, 580 aa), ICL80_RS13905 (WP_194213267.1, 477 aa)
  UDP-N-acetyl-alpha-D-muramoyl-L-alanyl-gamma-D-glutamyl-L-lysine + D-alanyl-D-alanine + ATP = UDP-N-acetyl-alpha-D-muramoyl-L-alanyl-gamma-D-glutamyl-L-lysyl-D-alanyl-D-alanine + ADP + phosphate + H(+)
- Rfe, UDP-N-acetylmuramyl pentapeptide phosphotransferase/UDP-N-acetylglucosamine-1-phosphate transferase (COG0472; EC 2.7.8.13): ICL80_RS05235 (WP_194215047.1, 337 aa), ICL80_RS13900 (WP_194213265.1, 354 aa)
  UDP-N-acetyl-alpha-D-muramoyl-L-alanyl-gamma-D-glutamyl-L-lysyl-D-alanyl-D-alanine + di-trans,octa-cis-undecaprenyl phosphate = Mur2Ac(oyl-L-Ala-gamma-D-Glu-L-Lys-D-Ala-D-Ala)-di-trans,octa-cis-undecaprenyl diphosphate + UMP
- MurG, UDP-N-acetylglucosamine:LPS N-acetylglucosamine transferase (COG0707; EC 2.4.1.227): ICL80_RS13885 (WP_194213259.1, 368 aa)
  Mur2Ac(oyl-L-Ala-gamma-D-Glu-L-Lys-D-Ala-D-Ala)-di-trans,octa-cis-undecaprenyl diphosphate + UDP-N-acetyl-alpha-D-glucosamine = beta-D-GlcNAc-(1->4)-Mur2Ac(oyl-L-Ala-gamma-D-Glu-L-Lys-D-Ala-D-Ala)-di-trans,octa-cis-undecaprenyl diphosphate + UDP + H(+)
- MurI, Glutamate racemase (COG0796; EC 5.1.1.3): ICL80_RS15665 (WP_194213664.1, 277 aa)
  L-glutamate = D-glutamate
- DdlA, D-alanine-D-alanine ligase (COG1181; EC 6.3.2.4): ICL80_RS02025 (WP_194214467.1, 409 aa), ICL80_RS03975 (WP_194214823.1, 352 aa)
  2 D-alanine + ATP = D-alanyl-D-alanine + ADP + phosphate + H(+)
Not found in this genome: Alr (COG0787)
